Menaquinone biosynthesis in Algoriphagus boseongensis

Class: Quinol/quinone metabolism. Proteins placed by automatic annotation (unreviewed entries).

Sub-pathway: menaquinol from 1,4-dihydroxy-2-naphthoate
Step 1 of 2: 1,4-dihydroxy-2-naphthoate polyprenyltransferase (EC 2.5.1.74). Genes: menA (DFQ04_0518, A0A4R6T9X4)
  an all-trans-polyprenyl diphosphate + 1,4-dihydroxy-2-naphthoate + H(+) = a 2-demethylmenaquinol + CO2 + diphosphate [RHEA:26478]
Step 2 of 2: demethylmenaquinone methyltransferase (EC 2.1.1.163). Genes: menG (DFQ04_3406, A0A4R6T0X9)
  a 2-demethylmenaquinol + S-adenosyl-L-methionine = a menaquinol + S-adenosyl-L-homocysteine + H(+) [RHEA:42640]

Not placed at a step:
Member: 2-succinyl-5-enolpyruvyl-6-hydroxy-3-cyclohexene-1-carboxylic-acid synthase (EC 2.2.1.9). Genes: menD (DFQ04_1233, A0A4R6TBK6)
  isochorismate + 2-oxoglutarate + H(+) = 5-enolpyruvoyl-6-hydroxy-2-succinyl-cyclohex-3-ene-1-carboxylate + CO2 [RHEA:25593]
Member: 1,4-dihydroxy-2-naphthoyl-CoA synthase (EC 4.1.3.36). Genes: menB (DFQ04_1240, A0A4R6TB30)
  2-succinylbenzoyl-CoA + H(+) = 1,4-dihydroxy-2-naphthoyl-CoA + H2O [RHEA:26562]
